Pantothenate and CoA biosynthesis - Pseudomonas fragi
KEGG pathway pfz00770
Organism: Pseudomonas fragi (Prokaryotes > Bacteria > other Gammaproteobacteria > Pseudomonas)
Projected from a reference pathway through KEGG orthologs, so not all of it need apply to this organism.
Only part of this genome's gene assignments is listed here.
Class: Metabolism > Metabolism of cofactors and vitamins

## Coenzyme A biosynthesis, pantothenate => CoA (module M00120, complete in this genome)
(1) Pantothenate => D-4'-Phosphopantothenate. ATP + Pantothenate <=> ADP + D-4'-Phosphopantothenate (R03018, EC 2.7.1.33). Catalysed by type III pantothenate kinase: AV641_02445.
(2) D-4'-Phosphopantothenate => (R)-4'-Phosphopantothenoyl-L-cysteine. CTP + D-4'-Phosphopantothenate + L-Cysteine <=> CMP + Diphosphate + (R)-4'-Phosphopantothenoyl-L-cysteine (R04231, EC 6.3.2.5). Catalysed by phosphopantothenoylcysteine decarboxylase / phosphopantothenate---cysteine ligase: AV641_00480.
(3) (R)-4'-Phosphopantothenoyl-L-cysteine => Pantetheine 4'-phosphate. (R)-4'-Phosphopantothenoyl-L-cysteine <=> Pantetheine 4'-phosphate + CO2 (R03269, EC 4.1.1.36). Catalysed by phosphopantothenoylcysteine decarboxylase / phosphopantothenate---cysteine ligase: AV641_00480.
(4) Pantetheine 4'-phosphate <=> Dephospho-CoA. ATP + Pantetheine 4'-phosphate <=> Diphosphate + Dephospho-CoA (R03035, EC 2.7.7.3). Catalysed by pantetheine-phosphate adenylyltransferase: AV641_01290.
(5) Dephospho-CoA => CoA. ATP + Dephospho-CoA <=> ADP + CoA (R00130, EC 2.7.1.24). Catalysed by dephospho-CoA kinase: AV641_03755.

## Pantothenate biosynthesis, valine/L-aspartate => pantothenate (module M00119, partly present)
(1) L-Valine <=> 3-Methyl-2-oxobutanoic acid. L-Valine + 2-Oxoglutarate <=> 3-Methyl-2-oxobutanoic acid + L-Glutamate (R01214, EC 2.6.1.42). Catalysed by branched-chain amino acid aminotransferase: AV641_21025.
(2) 3-Methyl-2-oxobutanoic acid => 2-Dehydropantoate. 5,10-Methylenetetrahydrofolate + 3-Methyl-2-oxobutanoic acid + H2O <=> Tetrahydrofolate + 2-Dehydropantoate (R01226, EC 2.1.2.11). Catalysed by 3-methyl-2-oxobutanoate hydroxymethyltransferase: panB (AV641_19480).
(3) 2-Dehydropantoate <=> (R)-Pantoate. (R)-Pantoate + NADP+ <=> 2-Dehydropantoate + NADPH + H+ (R02472, EC 1.1.1.169). Catalysed by 2-dehydropantoate 2-reductase: AV641_16685.
(4) New starting compound: L-Aspartate => beta-Alanine. Reaction R00489.
(5) (R)-Pantoate + beta-Alanine => Pantothenate. ATP + (R)-Pantoate + beta-Alanine <=> AMP + Diphosphate + Pantothenate (R02473, EC 6.3.2.1). Catalysed by pantoate--beta-alanine ligase: AV641_19485.

## Further reactions
  3-Aminopropanal => beta-Alanine. 3-Aminopropanal + NAD+ + H2O <=> beta-Alanine + NADH + H+ (R00904, EC 1.2.1.3). Catalysed by aldehyde dehydrogenase (NAD+): AV641_11060.
  Pantetheine 4'-phosphate <=> Dephospho-CoA. Dephospho-CoA + H2O <=> Pantetheine 4'-phosphate + AMP (R03036, EC 3.6.1.9). Catalysed by nucleoside triphosphate diphosphatase: AV641_06060.
  CoA + Apo-[acyl-carrier protein] => Acyl-carrier protein + Adenosine 3',5'-bisphosphate. CoA + Apo-[acyl-carrier protein] <=> Adenosine 3',5'-bisphosphate + Acyl-carrier protein (R01625, EC 2.7.8.7). Catalysed by enterobactin synthetase component D / holo-[acyl-carrier protein] synthase: AV641_05955.
  Acyl-carrier protein => Pantetheine 4'-phosphate + Apo-[acyl-carrier protein]. Acyl-carrier protein + H2O <=> Pantetheine 4'-phosphate + Apo-[acyl-carrier protein] (R01623, EC 3.1.4.14). Catalysed by acyl carrier protein phosphodiesterase: AV641_17770.
  Pyruvate => (S)-2-Acetolactate. (S)-2-Acetolactate + CO2 <=> 2 Pyruvate (R00226, EC 2.2.1.6). Catalysed by acetolactate synthase I/II/III large subunit: AV641_05905, AV641_19380; acetolactate synthase I/III small subunit: ilvH (AV641_19375).
  (R)-2,3-Dihydroxy-3-methylbutanoate => 3-Methyl-2-oxobutanoic acid. (R)-2,3-Dihydroxy-3-methylbutanoate <=> 3-Methyl-2-oxobutanoic acid + H2O (R04441, EC 4.2.1.9). Catalysed by dihydroxy-acid dehydratase: AV641_01260.
  5,6-Dihydrouracil <=> Uracil. 5,6-Dihydrouracil + NAD+ <=> Uracil + NADH + H+ (R00977, EC 1.3.1.1). Catalysed by dihydropyrimidine dehydrogenase (NAD+) subunit PreT: AV641_14155.
  5,6-Dihydrouracil => 3-Ureidopropionate. 5,6-Dihydrouracil + H2O <=> 3-Ureidopropionate (R02269, EC 3.5.2.2). Catalysed by dihydropyrimidinase: AV641_14150.
  Pantetheine => Pantetheine 4'-phosphate. ATP + Pantetheine <=> ADP + Pantetheine 4'-phosphate (R02971, EC 2.7.1.33). Catalysed by type III pantothenate kinase: AV641_02445.
  N-((R)-Pantothenoyl)-L-cysteine => (R)-4'-Phosphopantothenoyl-L-cysteine. ATP + N-((R)-Pantothenoyl)-L-cysteine <=> ADP + (R)-4'-Phosphopantothenoyl-L-cysteine (R04391, EC 2.7.1.33). Catalysed by type III pantothenate kinase: AV641_02445.

## Modules complete in this genome
  Coenzyme A biosynthesis, pantothenate => CoA (M00120)
